L-proline degradation into L-glutamate in Paraphoma chrysanthemicola

Class: Amino-acid degradation. Proteins placed by automatic annotation (unreviewed entries).

Sub-pathway: L-glutamate from L-proline
Step 2 of 2: L-glutamate gamma-semialdehyde dehydrogenase (EC 1.2.1.88). Genes: FB567DRAFT_626224 (A0A8K0W0M6), FB567DRAFT_513803 (A0A8K0W5H9)
  L-glutamate 5-semialdehyde + NAD(+) + H2O = L-glutamate + NADH + 2 H(+) [RHEA:30235]
